L-homocysteine biosynthesis in Lodderomyces metapsilosis

Class: Amino-acid biosynthesis. Proteins placed by automatic annotation (unreviewed entries).

Sub-pathway: L-homocysteine from S-adenosyl-L-homocysteine
Step 1 of 1: adenosylhomocysteinase (EC 3.13.2.1). Genes: I9W82_005403 (A0A8H7ZFL7)
  S-adenosyl-L-homocysteine + H2O = L-homocysteine + adenosine [RHEA:21708]
